Proline degradation in Sulfitobacter indolifex DSM 14862

Genome GCF_022788655.1 (Alphaproteobacteria); 2 of 2 orthologous groups present.

- AdhE, Succinate-semialdehyde dehydrogenase (COG1012; EC 1.2.1.16): DSM14862_RS00620 (WP_007118458.1, 457 aa), DSM14862_RS00915 (WP_007118518.1, 674 aa), DSM14862_RS01415 (WP_007118618.1, 487 aa), DSM14862_RS01585 (WP_007118652.1, 491 aa), DSM14862_RS02185 (WP_007118772.1, 781 aa), DSM14862_RS04545 (WP_007119246.1, 485 aa), DSM14862_RS06460 (WP_007120391.1, 479 aa), DSM14862_RS08880 (WP_007119922.1, 499 aa), DSM14862_RS10315 (WP_113075725.1, 472 aa), DSM14862_RS11565 (WP_007120816.1, 459 aa), DSM14862_RS11785 (WP_007117474.1, 506 aa), DSM14862_RS13290 (WP_007117776.1, 475 aa), DSM14862_RS15810 (WP_040700734.1, 491 aa), DSM14862_RS17550 (WP_243254597.1, 494 aa), DSM14862_RS18935 (WP_243254622.1, 498 aa), DSM14862_RS19250 (WP_007120764.1, 505 aa), DSM14862_RS19485 (WP_243254606.1, 513 aa), DSM14862_RS20985 (WP_232272174.1, 484 aa)
  (1) succinate semialdehyde + NADP(+) + H2O = succinate + NADPH + 2 H(+). (2) succinate semialdehyde + NAD(+) + H2O = succinate + NADH + 2 H(+)
- PutA, Proline dehydrogenase (COG0506; EC 1.5.5.2): DSM14862_RS10965 (WP_007120477.1, 1138 aa)
  L-proline + a quinone = (S)-1-pyrroline-5-carboxylate + a quinol + H(+)
